Lipoate biosynthesis in Pyrodictium delaneyi Su06

Genome GCF_001412615.1 (Crenarchaeota); 1 of 3 orthologous groups present.

- LplA, Lipoate-protein ligase A (COG0095; EC 6.3.1.20): Pyrde_RS06705 (WP_055409288.1, 257 aa)
  L-lysyl-[lipoyl-carrier protein] + (R)-lipoate + ATP = N(6)-[(R)-lipoyl]-L-lysyl-[lipoyl-carrier protein] + AMP + diphosphate + H(+)
Not found in this genome: LipA (COG0320), LipB (COG0321)
